Cellular respiration > tricarboxylic acid cycle > succinate dehydrogenase complex > components > membrane-anchor component SDH4
Spirodela polyrhiza, MapMan bin assignment (MapMan store resource 545)

Identifier: 2.3.6.1.4
Parent bin: Cellular respiration > tricarboxylic acid cycle > succinate dehydrogenase complex > components

Genes assigned to this bin (1):
- yp_006280925.1
